EMBL GEMs Rhizobium oryziradicis N19: Fatty Acid Degradation
Organism: Rhizobium oryziradicis N19
3 reactions and 5 genes.
The model file names no subsystems; reactions are grouped by the subsystem or pathway that their identifiers have in BiGG, VMH, KEGG or MetaCyc, so a group may be only a fragment of its pathway.

- Crotonoyl-CoA + H+ + NADH → Butanoyl-CoA + NAD+ in the cytosol. Acyl-CoA dehydrogenase (butanoyl-CoA) (EC 1.3.99.2), encoded by WP_075637977.1 or WP_075638121.1.
- H+ + Trans-Hex-2-enoyl-CoA + NADH → Hexanoyl-CoA (n-C6:0CoA) + NAD+ in the cytosol. Acyl-CoA dehydrogenase (hexanoyl-CoA) (EC 1.3.1.44), encoded by WP_075637977.1.
- ATP + CoA + Tetradecanoate (n-C14:0) → AMP + Diphosphate + Tetradecanoyl-CoA (n-C14:0CoA) in the cytosol. Fatty acid  CoA ligase  tetradecanoate, encoded by WP_075637699.1 or WP_075637763.1 or WP_075641056.1.